A KEGG organism pathway
Organism: Chromobacterium sp. ATCC 53434 (Prokaryotes > Bacteria > Betaproteobacteria > Chromobacterium)
The steps and any description are KEGG's general ones. This genome's genes are matched to them by orthology.

Reactions
D-Glucose 1-phosphate => UDP-glucose. UTP + D-Glucose 1-phosphate <=> Diphosphate + UDP-glucose (R00289, EC 2.7.7.9). Catalysed by UTP--glucose-1-phosphate uridylyltransferase: galU (CXB49_01840).
D-Glucose 1-phosphate <=> D-Glucose 6-phosphate (R08639, EC 5.4.2.2). Catalysed by phosphomannomutase / phosphoglucomutase: CXB49_11800.
D-Glucose 1-phosphate => CDP-glucose. CTP + D-Glucose 1-phosphate <=> Diphosphate + CDP-glucose (R00956, EC 2.7.7.33). Catalysed by glucose-1-phosphate cytidylyltransferase: rfbF (CXB49_01895), rfbF (CXB49_18010).
D-Glucose => D-Glucose 6-phosphate. ATP + D-Glucose <=> ADP + D-Glucose 6-phosphate (R00299, EC 2.7.1.2). Catalysed by glucokinase: CXB49_20300.
D-Glucose 6-phosphate <=> D-Fructose 6-phosphate (R00771, EC 5.3.1.9). Catalysed by glucose-6-phosphate isomerase: CXB49_10160, CXB49_20310.
Starch => D-Glucose. Starch + H2O <=> D-Glucose + Starch (R01790, EC 3.2.1.3). Catalysed by glucoamylase: CXB49_04095.
Dextrin => D-Glucose. Dextrin + H2O <=> D-Glucose + Dextrin (R01791, EC 3.2.1.3). Catalysed by glucoamylase: CXB49_04095.
UDP-glucose => Cellulose. UDP-glucose + Cellulose <=> UDP + Cellulose (R02889, EC 2.4.1.12). Catalysed by cellulose synthase (UDP-forming): bcsA (CXB49_08350).

The pathway described above: Starch and sucrose metabolism - Chromobacterium sp. ATCC 53434
KEGG pathway chro00500
Class: Metabolism > Carbohydrate metabolism
